AGORA2 Citrobacter amalonaticus FDAARGOS 122: Starch and sucrose metabolism
Organism: Citrobacter amalonaticus FDAARGOS 122
20 reactions and 15 genes.

1. Amylomaltase (maltotriose) (AMALT1), EC 2.4.1.25
   Maltose + maltotriose => D-glucose + Maltotetraose  (cytosol)
   Genes: Citrobacter_amalonaticus_FDAARGOS_122__.RAST.CDS.2048
   MetaNetX MNXR94163

2. beta-glucosidase (methyl-alpha-D-glucoside) (MADGBG), EC 3.2.1.21
   H2O + alpha-Methyl-D-glucoside <=> D-glucose + methanol  (cytosol)
   Genes: Citrobacter_amalonaticus_FDAARGOS_122__.RAST.CDS.1761
   MetaNetX MNXR94312

3. beta-glucosidase (MBDGBG), EC 3.2.1.21
   H2O + beta-Methylglucoside <=> D-glucose + methanol  (cytosol)
   Genes: Citrobacter_amalonaticus_FDAARGOS_122__.RAST.CDS.1761
   MetaNetX MNXR94313

4. Amylomaltase (maltotetraose) (AMALT2), EC 2.4.1.25
   Maltose + Maltotetraose => D-glucose + maltopentaose  (cytosol)
   Genes: Citrobacter_amalonaticus_FDAARGOS_122__.RAST.CDS.2048
   MetaNetX MNXR94164

5. Amylomaltase (maltopentaose) (AMALT3), EC 2.4.1.25
   Maltose + maltopentaose => D-glucose + Maltohexaose  (cytosol)
   Genes: Citrobacter_amalonaticus_FDAARGOS_122__.RAST.CDS.2048
   MetaNetX MNXR94165

6. Amylomaltase (maltohexaose) (AMALT4), EC 2.4.1.25
   Maltose + Maltohexaose => D-glucose + maltoheptaose  (cytosol)
   Genes: Citrobacter_amalonaticus_FDAARGOS_122__.RAST.CDS.2048
   MetaNetX MNXR94166

7. Maltodextrin phosphorylase (maltoheptaose) (MLTP3), EC 2.4.1.1
   maltoheptaose + phosphate <=> D-Glucose 1-phosphate + Maltohexaose  (cytosol)
   Genes: Citrobacter_amalonaticus_FDAARGOS_122__.RAST.CDS.2047
   MetaNetX MNXR39736

8. Maltodextrin phosphorylase (maltopentaose) (MLTP1), EC 2.4.1.1
   maltopentaose + phosphate <=> D-Glucose 1-phosphate + Maltotetraose  (cytosol)
   Genes: Citrobacter_amalonaticus_FDAARGOS_122__.RAST.CDS.2047
   MetaNetX MNXR83380

9. Maltodextrin phosphorylase (maltohexaose) (MLTP2), EC 2.4.1.1
   Maltohexaose + phosphate <=> D-Glucose 1-phosphate + maltopentaose  (cytosol)
   Genes: Citrobacter_amalonaticus_FDAARGOS_122__.RAST.CDS.2047
   MetaNetX MNXR39735

10. 1,4-beta-D-Glucan glucohydrolase (BGLA), EC 3.2.1.21
   cellobiose + H2O => 2 D-glucose  (cytosol)
   Genes: Citrobacter_amalonaticus_FDAARGOS_122__.RAST.CDS.1761
   MetaNetX MNXR6106

11. glycogen synthase (ADPGlc) (GLCS1), EC 2.4.1.21
   ADP alpha-D-glucoside(2-) => ADP + Glycogen + H+  (cytosol)
   Genes: Citrobacter_amalonaticus_FDAARGOS_122__.RAST.CDS.2033
   MetaNetX MNXR80378

12. glycogen phosphorylase (GLCP)
   Glycogen + phosphate => D-Glucose 1-phosphate  (cytosol)
   Genes: Citrobacter_amalonaticus_FDAARGOS_122__.RAST.CDS.2047 or Citrobacter_amalonaticus_FDAARGOS_122__.RAST.CDS.2034
   MetaNetX MNXR93939

13. Alpha-Glucosidase (MALT), EC 3.2.1.20
   H2O + Maltose => 2 D-glucose  (cytosol)
   Genes: Citrobacter_amalonaticus_FDAARGOS_122__.RAST.CDS.3309 or Citrobacter_amalonaticus_FDAARGOS_122__.RAST.CDS.2846
   KEGG R00028; MetaNetX MNXR101350

14. maltose-6-phosphate hydrolase (MALT6PH), EC 3.2.1.122
   H2O + Maltose 6-phosphate => D-Glucose 6-phosphate + D-glucose  (cytosol)
   Genes: Citrobacter_amalonaticus_FDAARGOS_122__.RAST.CDS.1801
   MetaNetX MNXR93691

15. alpha,alpha-trehalose-phosphate synthase (UDP-forming) (TRE6PS), EC 2.4.1.15
   D-Glucose 6-phosphate + UDPglucose => H+ + alpha,alpha-Trehalose 6-phosphate + UDP  (cytosol)
   Genes: Citrobacter_amalonaticus_FDAARGOS_122__.RAST.CDS.4512
   MetaNetX MNXR69996

16. trehalose-6-phosphate hydrolase (TRE6PH), EC 3.2.1.93
   H2O + alpha,alpha-Trehalose 6-phosphate => D-Glucose 6-phosphate + D-glucose  (cytosol)
   Genes: Citrobacter_amalonaticus_FDAARGOS_122__.RAST.CDS.1122
   MetaNetX MNXR93690

17. trehalose-phosphatase (TRE6PP), EC 3.1.3.12
   H2O + alpha,alpha-Trehalose 6-phosphate => phosphate + Trehalose  (cytosol)
   Genes: Citrobacter_amalonaticus_FDAARGOS_122__.RAST.CDS.4513
   MetaNetX MNXR5121

18. Alpha, Alpha-Trehalase (TREH), EC 3.2.1.28
   H2O + Trehalose => 2 D-glucose  (cytosol)
   Genes: Citrobacter_amalonaticus_FDAARGOS_122__.RAST.CDS.4370 or Citrobacter_amalonaticus_FDAARGOS_122__.RAST.CDS.1946
   KEGG R06103; MetaNetX MNXR95163

19. maltose O-acetyltransferase (MALTATr), EC 2.3.1.79
   Acetyl-CoA + Maltose <=> Acetyl-maltose + CoA  (cytosol)
   Genes: Citrobacter_amalonaticus_FDAARGOS_122__.RAST.CDS.2927
   MetaNetX MNXR3392

20. UDPglucose Pyrophosphohydrolase (UDPGP), EC 3.6.1.45, 3.6.1.8, 3.6.1.9
   H2O + UDPglucose => D-Glucose 1-phosphate + 2 H+ + UMP  (cytosol)
   Genes: Citrobacter_amalonaticus_FDAARGOS_122__.RAST.CDS.2948
   KEGG R00287; MetaNetX MNXR105070

Genes: Citrobacter_amalonaticus_FDAARGOS_122__.RAST.CDS.2048, Citrobacter_amalonaticus_FDAARGOS_122__.RAST.CDS.1761, Citrobacter_amalonaticus_FDAARGOS_122__.RAST.CDS.2047, Citrobacter_amalonaticus_FDAARGOS_122__.RAST.CDS.2034, Citrobacter_amalonaticus_FDAARGOS_122__.RAST.CDS.2033, Citrobacter_amalonaticus_FDAARGOS_122__.RAST.CDS.3309, Citrobacter_amalonaticus_FDAARGOS_122__.RAST.CDS.2846, Citrobacter_amalonaticus_FDAARGOS_122__.RAST.CDS.1801, Citrobacter_amalonaticus_FDAARGOS_122__.RAST.CDS.2927, Citrobacter_amalonaticus_FDAARGOS_122__.RAST.CDS.1122, Citrobacter_amalonaticus_FDAARGOS_122__.RAST.CDS.4513, Citrobacter_amalonaticus_FDAARGOS_122__.RAST.CDS.4512, Citrobacter_amalonaticus_FDAARGOS_122__.RAST.CDS.4370, Citrobacter_amalonaticus_FDAARGOS_122__.RAST.CDS.1946, Citrobacter_amalonaticus_FDAARGOS_122__.RAST.CDS.2948